Enzyme classification > EC_5 isomerases > EC_5.4 intramolecular transferase
Sequoiadendron giganteum, MapMan bin assignment (PLAZA 5.0)

Identifier: 50.5.4
Parent bin: Enzyme classification > EC_5 isomerases

Genes assigned to this bin (5):
SEGI_02195, SEGI_06068, SEGI_10150, SEGI_19355, SEGI_23683
